Pyrimidine salvage in Thermofilum adornatum 1910b

Genome GCF_000446015.1 (Crenarchaeota); 5 of 11 orthologous groups present.

- SsnA, Cytosine deaminase (COG0402; EC 3.5.4.1): N186_RS01190 (WP_020961939.1, 448 aa), N186_RS05010 (WP_020962686.1, 364 aa), N186_RS08725 (WP_020963451.1, 440 aa)
- Upp, Uracil phosphoribosyltransferase (COG0035; EC 2.4.2.9): N186_RS08360 (WP_020963375.1, 228 aa)
- DeoA, Thymidine phosphorylase (COG0213; EC 2.4.2.4): N186_RS01340 (WP_020961972.1, 511 aa)
- Tdk, Thymidine kinase (COG1435; EC 2.7.1.21): N186_RS09065 (WP_052885590.1, 184 aa)
- Udp, Uridine phosphorylase (COG2820; EC 2.4.2.3): N186_RS01195 (WP_020961940.1, 239 aa), N186_RS01205 (WP_020961942.1, 235 aa), N186_RS01505 (WP_148681959.1, 243 aa), N186_RS08730 (WP_020963452.1, 254 aa), N186_RS09100 (WP_020963528.1, 281 aa)
Not found in this genome: Cdd (COG0295), PyrR (COG2065), Udk (COG0572), NrdB (COG0208), NrdA (COG0209), URH1 (COG1957)
